MapMan bin: Protein biosynthesis > ribosome biogenesis > small ribosomal subunit (SSU) > SSU proteome > component eS21
Species: Physcomitrium patens
Database: MapMan bin assignment (MapMan store resource 542)
Identifier: 17.1.3.1.25
Parent bin: Protein biosynthesis > ribosome biogenesis > small ribosomal subunit (SSU) > SSU proteome

Genes assigned to this bin (5):
pp3c26_3000v3.1, pp3c23_10040v3.1, pp3c24_8160v3.1, pp3c4_3220v3.1, pp3c12_25030v3.1
